Minicystis-rosea (paromita98/RECONSTRUCTION-OF-GENOME-SCALE-METABOLIC-MODEL): cellulose degradation II (fungi)
Organism: Minicystis rosea
17 reactions and 2 genes.

- H2O + CELB → 2 beta-D-Glucose in the cytosol. cellobiose glucohydrolase (EC 3.2.1.21), encoded by NZ_CP016211_1_3885869_3887206.
- H2O + CELB → 2 D-Glucose in the cytosol. cellobiose glucohydrolase (EC 3.2.1.21), encoded by NZ_CP016211_1_3885869_3887206.
- H2O + alpha-Methyl-D-glucoside ⇌ D-Glucose + Methanol in the cytosol. beta-glucosidase (methyl-alpha-D-glucoside) (EC 3.2.1.21), encoded by NZ_CP016211_1_3885869_3887206.
- H2O + beta-Methylglucoside ⇌ D-Glucose + Methanol in the cytosol. beta-glucosidase (EC 3.2.1.21), encoded by NZ_CP016211_1_3885869_3887206.
- H2O + beta-D-Glucosyl-2-coumarinate → D-Glucose + 2-Coumarinate in the cytosol. beta-D-Glucosyl-2-coumarinate glucohydrolase (EC 3.2.1.21), encoded by NZ_CP016211_1_3885869_3887206.
- H2O + D-Glucoside → D-Glucose + ROH in the cytosol. D-Glucoside glucohydrolase (EC 3.2.1.21), encoded by NZ_CP016211_1_3885869_3887206.
- H2O + Cyanoglycoside → D-Glucose + Cyanohydrin in the cytosol. Cyanoglycoside glucohydrolase (EC 3.2.1.21), encoded by NZ_CP016211_1_3885869_3887206.
- H2O + beta-Cellobiose → 2 beta-D-Glucose in the cytosol. cellobiose glucohydrolase (EC 3.2.1.21), encoded by NZ_CP016211_1_3885869_3887206.
- H2O + alpha-Cellobiose → 2 ALPHA-D-GLUCOSE in the cytosol. cellobiose glucohydrolase (EC 3.2.1.21), encoded by NZ_CP016211_1_3885869_3887206.
- H2O + Cyanoglycoside → beta-D-Glucose + Cyanohydrin in the cytosol. Cyanoglycoside glucohydrolase (EC 3.2.1.21), encoded by NZ_CP016211_1_3885869_3887206.
- H2O + Cyanoglycoside → Cyanohydrin + ALPHA-D-GLUCOSE in the cytosol. Cyanoglycoside glucohydrolase (EC 3.2.1.21), encoded by NZ_CP016211_1_3885869_3887206.
- H2O + beta-D-Glucosyl-2-coumarinate → beta-D-Glucose + 2-Coumarinate in the cytosol. beta-D-Glucosyl-2-coumarinate glucohydrolase (EC 3.2.1.21), encoded by NZ_CP016211_1_3885869_3887206.
- H2O + beta-D-Glucosyl-2-coumarinate → 2-Coumarinate + ALPHA-D-GLUCOSE in the cytosol. beta-D-Glucosyl-2-coumarinate glucohydrolase (EC 3.2.1.21), encoded by NZ_CP016211_1_3885869_3887206.
- H2O + Cellulose → beta-D-Glucose in the cytosol. 1,4-beta-D-Glucan glucohydrolase (EC 3.2.1.21), encoded by NZ_CP016211_1_3885869_3887206.
- H2O + 4 Cellulose → Cellotetraose in the extracellular space. Exo-cellulase (EC 3.2.1.4), no gene assigned.
- H2O + Cellotetraose → 2 CELB in the extracellular space. Exo-cellobiohydrolase (EC 3.2.1.91), encoded by NZ_CP016211_1_3885881_3887230.
- 499 H2O + Cellulose-e0 → 500 D-Glucose in the extracellular space. Extracellular cellulose degradation (EC 3.2.1.21), encoded by NZ_CP016211_1_3885869_3887206.

Genes: NZ_CP016211_1_3885869_3887206, NZ_CP016211_1_3885881_3887230